Oxidative phosphorylation in Litomosoides sigmodontis

Class: Energy metabolism. Proteins placed by automatic annotation (unreviewed entries).

Member: cytochrome-c oxidase (EC 7.1.1.9). Genes: COI (Q9GC32)
  4 Fe(II)-[cytochrome c] + O2 + 8 H(+)(in) = 4 Fe(III)-[cytochrome c] + 2 H2O + 4 H(+)(out) [RHEA:11436]
Other members. Genes: NLS_LOCUS1162 (A0A3P6S4G1)
